# Nucleotide metabolism > pyrimidines > de novo biosynthesis > carbamoyl phosphate synthetase heterodimer

Organism: Spirodela polyrhiza
Source: MapMan bin assignment (MapMan store resource 545)

Nucleotide metabolism > pyrimidines > de novo biosynthesis > carbamoyl phosphate synthetase heterodimer > large subunit CarB (1):
spipo9g0051900

Nucleotide metabolism > pyrimidines > de novo biosynthesis > carbamoyl phosphate synthetase heterodimer > small subunit CarA (1):
spipo8g0040100

Identifier: 6.2.1.1
Parent bin: Nucleotide metabolism > pyrimidines > de novo biosynthesis
Child terms with annotated genes: Nucleotide metabolism > pyrimidines > de novo biosynthesis > carbamoyl phosphate synthetase heterodimer > large subunit CarB (1); Nucleotide metabolism > pyrimidines > de novo biosynthesis > carbamoyl phosphate synthetase heterodimer > small subunit CarA (1)
